Methane metabolism in unclassified Lachnospiraceae (metagenomic species pangenome msp_1501)
Subsystem of Gut microbiome atlas model msp_1501, a genome-scale metabolic model of unclassified Lachnospiraceae (metagenomic species pangenome msp_1501). It holds 5 reactions.
The model file names no subsystems; reactions are grouped by the subsystem or pathway that their identifiers have in BiGG, VMH, KEGG or MetaCyc, so a group may be only a fragment of its pathway.

- ATP + D-fructose-6-phosphate -> ADP + D-fructose-1,6-bisphosphate in the cytosol. ATP:D-fructose-6-phosphate 1-phosphotransferase (EC 2.7.1.11), no gene assigned.
- D-fructose-1,6-bisphosphate <-> Glycerone-phosphate + Glyceraldehyde3-phosphate in the cytosol. D-Fructose-1,6-bisphosphate D-glyceraldehyde-3-phosphate-lyase (EC 4.1.2.13), no gene assigned.
- H2O + (2R)-Phosphosulfolactate -> Phosphate + H+ + (2R)-3-Sulfolactate in the cytosol. (R)-2-phospho-3-sulfolactate phosphohydrolase (EC 3.1.3.71), no gene assigned.
- H2O + Acetyl-CoA + 2-Oxoadipate -> CoA + H+ + (R)-(homo)2citrate in the cytosol. rxn11858 (EC 4.1.3.-), no gene assigned.
- H2O + Acetyl-CoA + 2-Oxopimelate -> CoA + H+ + (R)-(homo)3citrate in the cytosol. rxn11859 (EC 4.1.3.-), no gene assigned.